Glycolysis in Kytococcus sedentarius DSM 20547

Class: Carbohydrate degradation. Proteins placed by automatic annotation (unreviewed entries).

Sub-pathway: D-glyceraldehyde 3-phosphate and glycerone phosphate from D-glucose
Step 2 of 4: glucose-6-phosphate isomerase (EC 5.3.1.9). Genes: pgi (Ksed_13190, C7NHJ3)
  alpha-D-glucose 6-phosphate = beta-D-fructose 6-phosphate [RHEA:11816]
Step 3 of 4: 6-phosphofructokinase (EC 2.7.1.11). Genes: pfkA (Ksed_08980, C7NFL1)
  beta-D-fructose 6-phosphate + ATP = beta-D-fructose 1,6-bisphosphate + ADP + H(+) [RHEA:16109]
Step 4 of 4: fructose-bisphosphate aldolase (EC 4.1.2.13). Genes: Ksed_05650 (C7NL90)
  beta-D-fructose 1,6-bisphosphate = D-glyceraldehyde 3-phosphate + dihydroxyacetone phosphate [RHEA:14729]

Sub-pathway: D-glyceraldehyde 3-phosphate from glycerone phosphate
Step 1 of 1: triose-phosphate isomerase (EC 5.3.1.1). Genes: tpiA (Ksed_13130, C7NHI7)
  D-glyceraldehyde 3-phosphate = dihydroxyacetone phosphate [RHEA:18585]

Sub-pathway: pyruvate from D-glyceraldehyde 3-phosphate
Step 2 of 5: phosphoglycerate kinase (EC 2.7.2.3). Genes: pgk (Ksed_13120, C7NHI6)
  (2R)-3-phosphoglycerate + ATP = (2R)-3-phospho-glyceroyl phosphate + ADP [RHEA:14801]
Step 3 of 5: phosphoglycerate mutase (2,3-diphosphoglycerate-dependent) (EC 5.4.2.11); phosphoglycerate mutase (2,3-diphosphoglycerate-independent) (EC 5.4.2.12). Genes: gpmA (Ksed_03670, C7NK56)
  (2R)-2-phosphoglycerate = (2R)-3-phosphoglycerate [RHEA:15901]
Step 4 of 5: phosphopyruvate hydratase (EC 4.2.1.11). Genes: eno (Ksed_07040, C7NEU0)
  (2R)-2-phosphoglycerate = phosphoenolpyruvate + H2O [RHEA:10164]
Step 5 of 5: pyruvate kinase (EC 2.7.1.40). Genes: Ksed_12930 (C7NHG8)
  pyruvate + ATP = phosphoenolpyruvate + ADP + H(+) [RHEA:18157]
